MapMan bin: Solute transport > carrier-mediated transport > TOC superfamily > sugar efflux transporter (SWEET)
Species: Citrus clementina
Database: MapMan bin assignment (PLAZA 5.0)
Identifier: 24.2.6.1
Parent bin: Solute transport > carrier-mediated transport > TOC superfamily

Genes assigned to this bin (19):
- LOC18047472 (bidirectional sugar transporter SWEET4)
- LOC18053173 (bidirectional sugar transporter SWEET2a)
- LOC18044687 (bidirectional sugar transporter SWEET15)
- LOC18040441 (bidirectional sugar transporter SWEET1)
- LOC18041565 (bidirectional sugar transporter SWEET16)
- Ciclev10006675m.g
- LOC18050975 (bidirectional sugar transporter SWEET4)
- LOC18050976 (bidirectional sugar transporter SWEET6b)
- LOC18046093 (bidirectional sugar transporter SWEET5)
- LOC18032835 (bidirectional sugar transporter SWEET17)
- LOC18041593 (bidirectional sugar transporter SWEET17)
- LOC18042907 (bidirectional sugar transporter SWEET17)
- LOC18044986 (bidirectional sugar transporter SWEET12)
- Ciclev10006758m.g
- LOC18049270 (bidirectional sugar transporter SWEET9)
- LOC18050162 (bidirectional sugar transporter SWEET14)
- LOC18045408 (bidirectional sugar transporter SWEET10)
- LOC18033041 (bidirectional sugar transporter SWEET3)
- LOC18048719 (bidirectional sugar transporter SWEET2)
